One subsystem of EMBL GEMs Shewanella baltica OS678, a genome-scale metabolic model of Shewanella baltica OS678: 12 reactions and 14 genes.
The model file names no subsystems; reactions are grouped by the subsystem or pathway that their identifiers have in BiGG, VMH, KEGG or MetaCyc, so a group may be only a fragment of its pathway.

- Acetate + ATP ⇌ Acetyl phosphate + ADP in the cytosol. Acetate kinase (EC 2.7.2.15), encoded by ackA [WP_006082161_1] or purT [WP_006085805_1].
- Acetyl-CoA + Phosphate ⇌ Acetyl phosphate + CoA in the cytosol. Phosphotransacetylase (EC 2.3.1.8), encoded by pta [WP_006082162_1].
- Acetate + ATP + CoA → Acetyl-CoA + AMP + Diphosphate in the cytosol. Acetyl-CoA synthetase (EC 6.2.1.1), encoded by acs [WP_012196910_1].
- Acetaldehyde + CoA + NAD+ ⇌ Acetyl-CoA + H+ + NADH in the cytosol. Acetaldehyde dehydrogenase (acetylating) (EC 1.2.1.10), encoded by adhE [WP_006086439_1].
- Acetyl-CoA + 2 H+ + 2 NADH → CoA + Ethanol + 2 NAD+ in the cytosol. Acetaldehyde dehydrogenase, encoded by adhE [WP_006086439_1].
- Ethanol + NAD+ ⇌ Acetaldehyde + H+ + NADH in the cytosol. Alcohol dehydrogenase (ethanol) (EC 1.1.1.71), encoded by SBAL678_RS36000 [WP_006081880_1] or adhE [WP_006086439_1] or acuI [WP_006086509_1] or kdnB [WP_012197228_1].
- Acetaldehyde + H+ + NADH → Ethanol + NAD+ in the cytosol. Alcohol dehydrogenase  reverse rxn  acetaldehyde   ethanol (EC 1.1.1.71), encoded by acuI [WP_006086509_1] or kdnB [WP_012197228_1].
- Reduced glutathione + D-Lactaldehyde + NAD+ ⇌ H+ + (R)-S-Lactoylglutathione + NADH in the cytosol. D-Lactaldehyde NAD+ oxidoreductase (glutathione-formylating), no gene assigned.
- D-Lactate + NAD+ ⇌ H+ + NADH + Pyruvate in the cytosol. D-lactate dehydrogenase (EC 1.1.1.28), encoded by SBAL678_RS41760 [WP_006083996_1].
- CoA + Pyruvate → Acetyl-CoA + Formate in the cytosol. Pyruvate formate lyase (EC 2.3.1.54), encoded by pflB [WP_006082158_1] or (pflB [WP_006082158_1] and pflA [WP_006085406_1]).
- ATP [cytosol] + H2O [cytosol] + Sodium [cytosol] → ADP [cytosol] + H+ [cytosol] + Phosphate [cytosol] + Sodium [extracellular space]. Sodium transport out via ABC system (EC 3.6.3.15, 3.6.3.7), encoded by SBAL678_RS23710 [WP_006084833_1] and SBAL678_RS23715 [WP_006084834_1].
- H+ + Oxaloacetate → CO2 + Pyruvate in the cytosol. Oxaloacetate decarboxylase (EC 4.1.1.3), encoded by SBAL678_RS34275 [WP_006081567_1].

Genes: adhE, ackA, purT, acs, acuI, kdnB, SBAL678_RS36000, SBAL678_RS41760, SBAL678_RS23710, SBAL678_RS23715, SBAL678_RS34275, pflB, pflA, pta

Subsystem: Pyruvate metabolism